Organism: Danio rerio

Receptors in cell-cell communication lists:
ITGA8_ITGB1: listed by CellChatDB; NPNT signalling; ecm-receptor; KEGG: mmu04512

Ligand: Npnt complex 1